L-isoleucine biosynthesis in Chelonobacter oris

Class: Amino-acid biosynthesis. Proteins placed by automatic annotation (unreviewed entries).

Sub-pathway: 2-oxobutanoate from L-threonine
Step 1 of 1: threonine ammonia-lyase (EC 4.3.1.19). Genes: ilvA (OA57_05455, A0A0A3AS41)
  L-threonine = 2-oxobutanoate + NH4(+) [RHEA:22108]

Sub-pathway: L-isoleucine from 2-oxobutanoate
Step 1 of 4: acetolactate synthase (EC 2.2.1.6). Genes: ilvH (OA57_08800, A0A0A3AKA1), OA57_08795 (A0A0A3ARP2), OA57_05440 (A0A0A3BAJ4)
  2 pyruvate + H(+) = (2S)-2-acetolactate + CO2 [RHEA:25249]
Step 2 of 4: ketol-acid reductoisomerase (NADP(+)) (EC 1.1.1.86); ketol-acid reductoisomerase [NAD(P)(+)] (EC 1.1.1.383). Genes: ilvC (OA57_07110, A0A0A3B9N3)
  (2R)-2,3-dihydroxy-3-methylbutanoate + NADP(+) = (2S)-2-acetolactate + NADPH + H(+) [RHEA:22068]
  (2R,3R)-2,3-dihydroxy-3-methylpentanoate + NADP(+) = (S)-2-ethyl-2-hydroxy-3-oxobutanoate + NADPH + H(+) [RHEA:13493]
Step 3 of 4: dihydroxy-acid dehydratase (EC 4.2.1.9). Genes: ilvD (OA57_05450, A0A0A3AMM5)
  (2R)-2,3-dihydroxy-3-methylbutanoate = 3-methyl-2-oxobutanoate + H2O [RHEA:24809]
  (2R,3R)-2,3-dihydroxy-3-methylpentanoate = (S)-3-methyl-2-oxopentanoate + H2O [RHEA:27694]
Step 4 of 4: branched-chain-amino-acid transaminase (EC 2.6.1.42). Genes: OA57_03085 (A0A0A3AVY8)
  L-isoleucine + 2-oxoglutarate = (S)-3-methyl-2-oxopentanoate + L-glutamate [RHEA:24801]
  L-leucine + 2-oxoglutarate = 4-methyl-2-oxopentanoate + L-glutamate [RHEA:18321]
  L-valine + 2-oxoglutarate = 3-methyl-2-oxobutanoate + L-glutamate [RHEA:24813]
